NAD biosynthesis in Salinivibrio kushneri AL184

Genome GCF_005280275.1 (Gammaproteobacteria); 7 of 9 orthologous groups present.

- NadB, Aspartate oxidase (COG0029; EC 1.4.3.16): FCN78_RS02700 (WP_069363448.1, 538 aa)
  L-aspartate + O2 = iminosuccinate + H2O2
- NadA, Quinolinate synthase (COG0379; EC 2.5.1.72): FCN78_RS08765 (WP_077659412.1, 347 aa)
  iminosuccinate + dihydroxyacetone phosphate = quinolinate + phosphate + 2 H2O + H(+)
- NadC, Nicotinate-nucleotide pyrophosphorylase (COG0157; EC 2.4.2.19): FCN78_RS02200 (WP_106407178.1, 301 aa)
  nicotinate beta-D-ribonucleotide + CO2 + diphosphate = quinolinate + 5-phospho-alpha-D-ribose 1-diphosphate + 2 H(+)
- PncB, Nicotinate phosphoribosyltransferase (COG1488; EC 6.3.4.21): FCN78_RS06745 (WP_077658641.1, 390 aa)
  5-phospho-alpha-D-ribose 1-diphosphate + nicotinate + ATP + H2O = nicotinate beta-D-ribonucleotide + ADP + phosphate + diphosphate
- NadD, Nicotinate mononucleotide adenylyltransferase (COG1057; EC 2.7.7.18): FCN78_RS13395 (WP_077659225.1, 172 aa)
  nicotinate beta-D-ribonucleotide + ATP + H(+) = deamido-NAD(+) + diphosphate
- NadE, NAD+ synthase (COG0171; EC 6.3.1.5): FCN78_RS13390 (WP_077458892.1, 279 aa)
  deamido-NAD(+) + NH4(+) + ATP = AMP + diphosphate + NAD(+) + H(+)
- PncC, Nicotinamide mononucleotide deamidase (COG1546; EC 3.5.1.42): FCN78_RS02835 (WP_077659100.1, 161 aa)
  beta-nicotinamide D-ribonucleotide + H2O = nicotinate beta-D-ribonucleotide + NH4(+)
Not found in this genome: NadR (COG1056), NadR3 (COG3172)
